Path2Models BMID000000141258: beta-Alanine metabolism
Organism: Ustilago maydis (strain 521 / FGSC 9021)
12 reactions and 16 genes.
The model assigns no subsystems; reactions are grouped by the KEGG pathway of their KEGG reaction, so a group may be only a fragment of its pathway. Arrows are two-way because the pipeline did not curate directions.

1. 4-aminobutanal:NAD+ 1-oxidoreductase, EC 1.2.1.-, 1.2.1.19, 1.2.1.3
   H2O + 4-ammoniobutanal + NAD(+) <-> 2 H(+) + NADH(2-) + 4-aminobutanoate  (intracellular)
   Genes: UM02508_1 or UM03402_1 or UM03523_1 or UM03665_1
   KEGG R02549

2. 3-Oxopropanoate:NAD+ oxidoreductase (decarboxylating, CoA-acetylating), EC 1.2.1.-, 1.2.1.18, 1.2.1.27
   CoA + 3-oxopropanoate + NAD(+) <-> NADH(2-) + CO(2) + acetyl-CoA(4-)  (intracellular)
   Genes: UM00214_1
   KEGG R00705

3. 3-Oxopropanoate:NADP+ oxidoreductase (decarboxylating, CoA-acetylating), EC 1.2.1.-, 1.2.1.18
   CO(2) + acetyl-CoA(4-) + NADPH <-> CoA + 3-oxopropanoate + NADP(+)  (intracellular)
   Genes: UM00214_1
   KEGG R00706

4. beta-alanine:2-oxoglutarate aminotransferase, EC 2.6.1.19, 2.6.1.55
   3-oxopropanoate + L-glutamate <-> beta-alanine zwitterion + 2-oxoglutarate  (intracellular)
   Genes: UM01040_1 or UM01080_1
   KEGG R00908

5. L-aspartate 1-carboxy-lyase (beta-alanine-forming), EC 4.1.1.11, 4.1.1.15
   H(+) + L-aspartate(1-) <-> CO(2) + beta-alanine zwitterion  (intracellular)
   Genes: UM02125_1 or UM06063_1
   KEGG R00489

6. 3-aminopropanal:NAD+ oxidoreductase, EC 1.2.1.-, 1.2.1.19, 1.2.1.3, 1.2.1.5, 1.2.1.8
   H2O + 3-ammoniopropanal + NAD(+) <-> 2 H(+) + NADH(2-) + beta-alanine zwitterion  (intracellular)
   Genes: UM02508_1 or UM03402_1 or UM03523_1 or UM03665_1
   KEGG R00904

7. L-Alanine:3-oxopropanoate aminotransferase, EC 2.6.1.18
   3-oxopropanoate + L-alanine zwitterion <-> beta-alanine zwitterion + pyruvate  (intracellular)
   Genes: UM01040_1 or UM01080_1
   KEGG R00907

8. S-adenosylmethioninamine:spermidine 3-aminopropyltransferase, EC 2.5.1.16, 2.5.1.22
   H(+) + 5'-S-methyl-5'-thioadenosine + spermine(4+) <-> spermidine(3+) + S-adenosylmethioninaminium  (intracellular)
   Genes: UM05818_1
   KEGG R02869

9. Propanoyl-CoA:(acceptor) 2,3-oxidoreductase, EC 1.3.8.7, 1.3.99.3
   H(+) + propionyl-CoA(4-) + FAD <-> H(+) + FADH2 + acryloyl-CoA(4-)  (intracellular)
   Genes: UM00694_1 or UM01049_1 or UM06400_1
   KEGG R00924

10. 3-Hydroxypropionyl-CoA hydro-lyase, EC 4.2.1.116, 4.2.1.17
   H2O + acryloyl-CoA(4-) <-> 3-hydroxypropanoyl-CoA(4-)  (intracellular)
   Genes: UM04973_1
   KEGG R03045

11. R03158, EC 3.1.2.4
   H(+) + CoA + 3-hydroxypropanoate <-> 3-hydroxypropanoyl-CoA(4-) + H2O  (intracellular)
   Genes: UM03071_1
   KEGG R03158

12. primary-amine oxidase, EC 1.4.3.21, 1.4.3.22, 1.4.3.6
   H2O + propane-1,3-diamine + dioxygen <-> NH4(+) + hydrogen peroxide + 3-ammoniopropanal  (intracellular)
   Genes: UM03524_1
   KEGG R03139

Genes: UM02508_1, UM03402_1, UM03523_1, UM03665_1, UM05818_1, UM00694_1, UM01049_1, UM06400_1, UM04973_1, UM03071_1, UM00214_1, UM01040_1, UM01080_1, UM02125_1, UM06063_1, UM03524_1